Organism: Planktotalea frisia. Proteins placed by automatic annotation (unreviewed entries).

Sub-pathway: IMP from hypoxanthine
Step 1 of 1: hypoxanthine phosphoribosyltransferase (EC 2.4.2.8). Genes: hpt (PFRI_04690, A0A1L9P167)
  IMP + diphosphate = hypoxanthine + 5-phospho-alpha-D-ribose 1-diphosphate [RHEA:17973]
  GMP + diphosphate = guanine + 5-phospho-alpha-D-ribose 1-diphosphate [RHEA:25424]

Pathway: IMP biosynthesis via salvage pathway (purine metabolism) in Planktotalea frisia.
